# Selenocompound metabolism - Hominenteromicrobium mulieris
KEGG pathway hmb00450
Organism: Hominenteromicrobium mulieris (Prokaryotes > Bacteria > Clostridia > Hominenteromicrobium)
Genes are placed on KEGG's reference pathway by orthology. The organism may not use every step.
Only part of this genome's gene assignments is listed here.
Class: Metabolism > Metabolism of other amino acids

Reactions
- L-Selenomethionine => Selenomethionyl-tRNA(Met). ATP + L-Selenomethionine + tRNA(Met) <=> AMP + Diphosphate + Selenomethionyl-tRNA(Met) (R04773, EC 6.1.1.10). Catalysed by methionyl-tRNA synthetase: metG (ACI0CA_14240).
- Selenite => Hydrogen selenide. Hydrogen selenide + 3 NADP+ + 3 H2O <=> Selenite + 3 NADPH + 5 H+ (R03596, EC 1.8.1.9). Catalysed by thioredoxin reductase (NADPH): trxB (ACI0CA_13240).
- Methylselenic acid => Methaneselenol. 2 NADPH + 2 H+ + Methylselenic acid <=> 2 NADP+ + 2 H2O + Methaneselenol (R09372, EC 1.8.1.9). Catalysed by thioredoxin reductase (NADPH): trxB.
